2-deoxy-D-ribose 1-phosphate degradation in Psychroflexus salarius

Class: Carbohydrate degradation. Proteins placed by automatic annotation (unreviewed entries).

Sub-pathway: D-glyceraldehyde 3-phosphate and acetaldehyde from 2-deoxy-alpha-D-ribose 1-phosphate
Step 2 of 2: deoxyribose-phosphate aldolase (EC 4.1.2.4). Genes: deoC (SAMN05444278_101388, A0A1M4SY79)
  2-deoxy-D-ribose 5-phosphate = D-glyceraldehyde 3-phosphate + acetaldehyde [RHEA:12821]
